Pathway: Cationic antimicrobial peptide (CAMP) resistance - Streptococcus anginosus SA1
KEGG pathway sans01503
Organism: Streptococcus anginosus SA1 (Prokaryotes > Bacteria > Bacilli > Streptococcus)
Projected from a reference pathway through KEGG orthologs, so not all of it need apply to this organism.
Class: Human Diseases > Drug resistance: antimicrobial

Cationic antimicrobial peptides (CAMPs) play an important role in host defense against microbial infection and are key components of the innate immune response. These are found among all classes of life ranging from prokaryotes to humans. In addition to the natural peptides, thousands of synthetic variants have been produced. CAMPs weaken the integrity of the bacterial inner and outer membranes and subsequently kill bacterial cells. On the other hand, bacteria have developed a number of mechanisms against CAMPs. These resistance mechanisms include decreased affinity to CAMPs by substitution of anionic cell surface constituents with cationic molecules; biosynthesis and crosslinking of cell envelope components; external trapping mechanisms that bind or neutralize the CAMPs by direct secretion of proteins, or the release of CAMPs binding molecules from the host cell surface; membrane efflux pumps; and production of peptidases.

Interactions and regulation (reference wiring, genes placed by orthology)
Key: -> activation, -| inhibition, => induced expression, =| repressed expression, --- binding, -+- dissociation, ..> indirect effect, -/- lost interaction, ... state change.
DK43_00385 [dltD] --- DK43_00375 [dltB]
DK43_00380 [dltC] --- D-Alanine

Genes
DK43_00105: serine protease [K04771; EC 3.4.21.107]
DK43_07500: peptidylprolyl isomerase [K03767; EC 5.2.1.8]
DK43_00370: alanine-phosphoribitol ligase [K03367; EC 6.1.1.13]
DK43_00375: D-alanyl-lipoteichoic acid biosynthesis protein [K03739]
DK43_00380: alanine-phosphoribitol ligase [K14188; EC 6.1.1.13]
DK43_00385: D-alanyl-lipoteichoic acid biosynthesis protein [K03740]
